L-valine degradation in Stylonychia lemnae

Class: Amino-acid degradation. Proteins placed by automatic annotation (unreviewed entries).

Member: 3-hydroxyisobutyrate dehydrogenase (EC 1.1.1.31). Genes: Contig12672.g13524 (STYLEM_8770, A0A078AFW5)
  3-hydroxy-2-methylpropanoate + NAD(+) = 2-methyl-3-oxopropanoate + NADH + H(+) [RHEA:17681]
